Pentose phosphate pathway in Nocardioides humilatus

Class: Carbohydrate degradation. Proteins placed by automatic annotation (unreviewed entries).

Sub-pathway: D-glyceraldehyde 3-phosphate and beta-D-fructose 6-phosphate from D-ribose 5-phosphate and D-xylulose 5-phosphate (non-oxidative stage)
Step 2 of 3: transaldolase (EC 2.2.1.2). Genes: tal (F0U44_18275, A0A5B1LBX0)
  D-sedoheptulose 7-phosphate + D-glyceraldehyde 3-phosphate = D-erythrose 4-phosphate + beta-D-fructose 6-phosphate [RHEA:17053]

Sub-pathway: D-ribulose 5-phosphate from D-glucose 6-phosphate (oxidative stage)
Step 1 of 3: glucose-6-phosphate dehydrogenase (NADP(+)) (EC 1.1.1.49); glucose-6-phosphate dehydrogenase [NAD(P)(+)] (EC 1.1.1.363). Genes: zwf (F0U44_08715, A0A5B1LG43), zwf (F0U44_02980, A0A5B1LKP3)
  D-glucose 6-phosphate + NADP(+) = 6-phospho-D-glucono-1,5-lactone + NADPH + H(+) [RHEA:15841]
Step 2 of 3: 6-phosphogluconolactonase (EC 3.1.1.31). Genes: pgl (F0U44_18265, A0A5B1L953)
  6-phospho-D-glucono-1,5-lactone + H2O = 6-phospho-D-gluconate + H(+) [RHEA:12556]
